LPS lipid A biosynthesis in Streptomyces morookaense

Class: Bacterial outer membrane biogenesis. Proteins placed by automatic annotation (unreviewed entries).

Member: UDP-N-acetylglucosamine diphosphorylase (EC 2.7.7.23); glucosamine-1-phosphate N-acetyltransferase (EC 2.3.1.157). Genes: glmU (HG542_15765, A0A7Y7B593)
  N-acetyl-alpha-D-glucosamine 1-phosphate + UTP + H(+) = UDP-N-acetyl-alpha-D-glucosamine + diphosphate [RHEA:13509]
  alpha-D-glucosamine 1-phosphate + acetyl-CoA = N-acetyl-alpha-D-glucosamine 1-phosphate + CoA + H(+) [RHEA:13725]
